(R)-mevalonate biosynthesis in Himantopus himantopus

Class: Metabolic intermediate biosynthesis. Proteins placed by automatic annotation (unreviewed entries).

Sub-pathway: (R)-mevalonate from acetyl-CoA
Step 2 of 3: hydroxymethylglutaryl-CoA synthase (EC 2.3.3.10). Genes: Hmgcs1_0 (HIMHIM_R14938, A0A7L1L9S4), Hmgcs1_1 (HIMHIM_R13293, A0A7L1LCV6), Hmgcs2 (HIMHIM_R00568, A0A7L1LHJ5)
  acetoacetyl-CoA + acetyl-CoA + H2O = (3S)-3-hydroxy-3-methylglutaryl-CoA + CoA + H(+) [RHEA:10188]
